Organism: Trichoderma harzianum CBS 226.95. Proteins placed by automatic annotation (unreviewed entries).

Sub-pathway: CDP-diacylglycerol from sn-glycerol 3-phosphate
Step 3 of 3: phosphatidate cytidylyltransferase (EC 2.7.7.41). Genes: M431DRAFT_511645 (A0A2T4A0X7)
  a 1,2-diacyl-sn-glycero-3-phosphate + CTP + H(+) = a CDP-1,2-diacyl-sn-glycerol + diphosphate [RHEA:16229]

Not placed at a step:
Other members. Genes: M431DRAFT_7593 (A0A2T4A4Z4)

Pathway: CDP-diacylglycerol biosynthesis (phospholipid metabolism) in Trichoderma harzianum CBS 226.95.
